Organism: Secale cereale
Source: MapMan bin assignment (PLAZA 5.0)

Genes assigned to this bin (8):
GWHGASIY005229, GWHGASIY006361, GWHGASIY012076, GWHGASIY014699, GWHGASIY028519, GWHGASIY030020, GWHGASIY035835, GWHGASIY038516

MapMan bin: Protein modification > phosphorylation > protein kinase (ULK)
Identifier: 18.4.17
Parent bin: Protein modification > phosphorylation
